L-proline degradation into L-glutamate in Cupriavidus phytorum

Class: Amino-acid degradation. Proteins placed by automatic annotation (unreviewed entries).

Sub-pathway: L-glutamate from L-proline
Step 2 of 2: L-glutamate gamma-semialdehyde dehydrogenase (EC 1.2.1.88); proline dehydrogenase (EC 1.5.5.2). Genes: C7416_11290 (A0A2W7NSD7)
  L-glutamate 5-semialdehyde + NAD(+) + H2O = L-glutamate + NADH + 2 H(+) [RHEA:30235]
  L-proline + a quinone = (S)-1-pyrroline-5-carboxylate + a quinol + H(+) [RHEA:23784]
